Organism: Aphanothece hegewaldii CCALA 016. Proteins placed by automatic annotation (unreviewed entries).

Member: acyl phosphate:glycerol-3-phosphate acyltransferase (EC 2.3.1.275). Genes: plsY (C7H19_17425, A0A2T1LUJ3)
  an acyl phosphate + sn-glycerol 3-phosphate = a 1-acyl-sn-glycero-3-phosphate + phosphate [RHEA:34075]
Member: phosphate acyltransferase (EC 2.3.1.274). Genes: plsX (C7H19_02425, A0A2T1M2G5)
  a fatty acyl-[ACP] + phosphate = an acyl phosphate + holo-[ACP] [RHEA:42292]

Pathway: phospholipid metabolism (lipid metabolism) in Aphanothece hegewaldii CCALA 016.
